Protein modification > glycosylation > N-linked glycosylation > dolichol-phosphate-linked oligosaccharide precursor assembly > ALG13-ALG14 UDP-N-acetylglucosamine transferase heterodimer
Solanum lycopersicum, MapMan bin assignment (PLAZA 5.0)

Identifier: 18.1.1.4.2
Parent bin: Protein modification > glycosylation > N-linked glycosylation > dolichol-phosphate-linked oligosaccharide precursor assembly
Child terms with annotated genes: Protein modification > glycosylation > N-linked glycosylation > dolichol-phosphate-linked oligosaccharide precursor assembly > ALG13-ALG14 UDP-N-acetylglucosamine transferase heterodimer > catalytic component ALG13 (1); Protein modification > glycosylation > N-linked glycosylation > dolichol-phosphate-linked oligosaccharide precursor assembly > ALG13-ALG14 UDP-N-acetylglucosamine transferase heterodimer > membrane-anchor component ALG14 (1)

Protein modification > glycosylation > N-linked glycosylation > dolichol-phosphate-linked oligosaccharide precursor assembly > ALG13-ALG14 UDP-N-acetylglucosamine transferase heterodimer > catalytic component ALG13 (1):
- Solyc12g009810.3

Protein modification > glycosylation > N-linked glycosylation > dolichol-phosphate-linked oligosaccharide precursor assembly > ALG13-ALG14 UDP-N-acetylglucosamine transferase heterodimer > membrane-anchor component ALG14 (1):
- LOC101244457 (UDP-N-acetylglucosamine transferase subunit ALG14-like protein)
